L-phenylalanine biosynthesis in Paraburkholderia panacisoli

Class: Amino-acid biosynthesis. Proteins placed by automatic annotation (unreviewed entries).

Sub-pathway: phenylpyruvate from prephenate
Step 1 of 1: prephenate dehydratase (EC 4.2.1.51); chorismate mutase (EC 5.4.99.5). Genes: pheA (FVF58_31250, A0A5B0GMH8)
  prephenate + H(+) = 3-phenylpyruvate + CO2 + H2O [RHEA:21648]
  chorismate = prephenate [RHEA:13897]
